Pathway: Integrin signaling - Cavia porcellus (domestic guinea pig)
KEGG pathway cpoc04518
Organism: Cavia porcellus (domestic guinea pig) (Eukaryotes > Animals > Mammals > Rodents)
Projected from a reference pathway through KEGG orthologs, so not all of it need apply to this organism.

Interactions and regulation (reference wiring, genes placed by orthology):
  Key: -> activation, -| inhibition, => induced expression, =| repressed expression, --- binding, -+- dissociation, ..> indirect effect, -/- lost interaction, ... state change.
  Lamc3 group (Lamc3, Lama1, Lama2, Lama3, Lama5, Lama4, Lamb1, Lamb2, Lamb3, Lamc1, Lamc2, 101787649 [LAMB4]) -> the complex of Itgb1 + Itga3
  Vcam1 -> the complex of Itga9 + Itgb1
  Fn1 -> the complex of Itgb1 + Itga5
  Fn1 -> the complex of Itgav + Itgb1
  Col1a2 group (Col1a2, Col1a1, Col2a1, Col4a5, Col4a6, Col4a1, Col4a2, Col4a3, Col4a4, Col6a3, Col6a5, Col6a6, Col6a2, Col6a1, Col9a1, Col9a2, Col9a3) -> the complex of Itgb1 + Itga1
  Lamc3 group -> the complex of Itgb1 + Itga1
  Col1a2 group -> the complex of Itga2 + Itgb1
  Lamc3 group -> the complex of Itga2 + Itgb1
  Chad -> the complex of Itga2 + Itgb1
  Reln -> the complex of Itgb1 + Itga3
  Thbs3 group (Thbs3, Thbs4, Comp, Thbs2, Thbs1) -> the complex of Itgb1 + Itga3
  Lamc3 group -> the complex of Itgb1 + Itga6
  Spp1 -> the complex of Itga9 + Itgb1
  Tnr group (Tnr, Tnc, Tnxb, Tnn) -> the complex of Itga9 + Itgb1
  Vcam1 -> the complex of Itgb1 + Itga4
  Madcam1 -> the complex of Itgb1 + Itga4
  Cdh1 -> the complex of Itgae + Itgb7
  Icam1/Icam2/Icam3 -> the complex of Itgal + 100727643 [ITGB2]/100727919 [ITGB2]
  C3 -> the complex of Itgam + 100727643 [ITGB2]/100727919 [ITGB2]
  Icam1 -> the complex of Itgam + 100727643 [ITGB2]/100727919 [ITGB2]
  Fga/Fgb/Fgg -> the complex of Itgam + 100727643 [ITGB2]/100727919 [ITGB2]
  Fn1 -> the complex of Itga8 + Itgb1
  Vtn -> the complex of Itga8 + Itgb1
  Tnr group -> the complex of Itga8 + Itgb1
  Fbn1 -> the complex of Itgb1 + Itga5
  Dspp -> the complex of Itgb1 + Itga5
  Spp1 -> the complex of Itgb1 + Itga5
  Thbs3 group -> the complex of Itgb1 + Itga5
  Spp1 -> the complex of Itgav + Itgb1
  Vtn -> the complex of Itgav + Itgb1
  Vtn -> the complex of Itgav + Itgb3
  Fn1 -> the complex of Itgav + Itgb3
  Vwf -> the complex of Itgav + Itgb3
  Spp1 -> the complex of Itgav + Itgb3
  Col1a2 group -> the complex of Itga10 + Itgb1
  Col1a2 group -> the complex of Itga11 + Itgb1
  Lamc3 group -> the complex of Itgb1 + Itga7
  Lamc3 group -> the complex of Itga6 + Itgb4
  Fn1 -> the complex of Itga4 + Itgb7
  Fn1 -> the complex of Itgb1 + Itga4
  Spp1 -> the complex of Itgb1 + Itga4
  Thbs3 group -> the complex of Itgb1 + Itga4
  Madcam1 -> the complex of Itga4 + Itgb7
  Vcam1 -> the complex of Itga4 + Itgb7
  C3 -> the complex of 100735416 [ITGAX] + 100727643 [ITGB2]/100727919 [ITGB2]
  Icam1 -> the complex of 100735416 [ITGAX] + 100727643 [ITGB2]/100727919 [ITGB2]
  Fga/Fgb/Fgg -> the complex of 100735416 [ITGAX] + 100727643 [ITGB2]/100727919 [ITGB2]
  Icam3 -> the complex of Itgad + 100727643 [ITGB2]/100727919 [ITGB2]
  Vcam1 -> the complex of Itgad + 100727643 [ITGB2]/100727919 [ITGB2]
  Fga/Fgb/Fgg -> the complex of Itgad + 100727643 [ITGB2]/100727919 [ITGB2]
  the complex of Npnt + Frem1/Frem2 + Fras1 -> the complex of Itga8 + Itgb1
  Fn1 -> the complex of Itga2b + Itgb3
  Vwf -> the complex of Itga2b + Itgb3
  Thbs3 group -> the complex of Itga2b + Itgb3
  Fga/Fgb/Fgg -> the complex of Itga2b + Itgb3
  Thbs3 group -> the complex of Itgav + Itgb3
  Vtn -> the complex of Itgav + Itgb5
  Ibsp -> the complex of Itgav + Itgb5
  Spp1 -> the complex of Itgav + Itgb5
  Dmp1 -> the complex of Itgav + Itgb3
  Fga/Fgb/Fgg -> the complex of Itgav + Itgb3
  Tgfb1 -> the complex of Itgav + Itgb5
  Spp1 -> the complex of Itga4 + Itgb7
  Fn1 -> the complex of Itgad + 100727643 [ITGB2]/100727919 [ITGB2]
  Vtn -> the complex of Itga2b + Itgb3
  Fn1 -> the complex of Itgb6 + Itgav
  Tnr group -> the complex of Itgb6 + Itgav
  Fn1 -> the complex of Itgb8 + Itgav
  Dspp -> the complex of Itgb6 + Itgav
  Tgfb1 -> the complex of Itgb6 + Itgav
  Tgfb1 -> the complex of Itgb8 + Itgav
  Chad group (Lamc3, Chad, Col1a2, Col1a1, Col2a1, Col4a5, Col4a6, Col4a1, Col4a2, Col4a3, Col4a4, Col6a3, Col6a5, Col6a6, Col6a2, Col6a1, Col9a1, Col9a2, Col9a3, Thbs3, Thbs4, Comp, Thbs2, Frem1, Frem2, Dmp1, Dspp, Fbn1, Fga, Fgb, Fgg, Fn1, Npnt, Lama1, Lama2, Tnr, Tnc, Tnxb, Tnn, Ibsp, Icam1, Icam2, Icam3, Lama3, Lama5, Lama4, Lamb1, Lamb2, Lamb3, Lamc1, Lamc2, Reln, Spp1, Tgfb1, Thbs1, C3, Vcam1, Vtn, Vwf, Fras1, Madcam1, Cdh1, 101787649 [LAMB4]) -> the complex of Itgb1 group (Itgb1, Itgb3, Itgb4, Itgb5, Itgb6, Itgb7, Itgb8, 100727643 [ITGB2], 100727919 [ITGB2]) + Itga11 group (Itga11, Itga6, Itga1, Itga2, Itga2b, Itga3, Itga4, Itga5, Itga7, Itga9, Itgad, Itgae, Itgal, Itgam, Itgav, Itga10, Itga8, 100735416 [ITGAX])
  the complex of Itgb1 group + Itga11 group -> Flna/Flnb; Tln2/Tln1; Vcl; Pxn; Actn1/Actn4; Fermt2/Fermt1/Fermt3; the complex of Parvb/Parvg/Parva + Lims2/Lims1 + Ilk; Src
  Pxn -> Actb/Actg1
  Vcl -> Actb/Actg1
  Tln2/Tln1 -> Actb/Actg1
  Flna/Flnb -> Actb/Actg1
  the complex of Parvb/Parvg/Parva + Lims2/Lims1 + Ilk -> Actb/Actg1; Arhgef6
  Arhgef6 -> Rac1/Rac2/Rac3; Cdc42
  Cdc42 -> Actb/Actg1 (indirect effect)
  Rac1/Rac2/Rac3 -> Actb/Actg1 (indirect effect)
  Actn1/Actn4 -> Actb/Actg1
  Src -> Pik3r1 group (Pik3r1, Pik3r2, Pik3r3, Pik3cd, Pik3cb, Pik3ca)
  Pik3r1 group -> Akt1/Akt2/Akt3 (indirect effect)
  Akt1/Akt2/Akt3 -> Mtor (phosphorylation)
  Ilk -| Gsk3b (phosphorylation)
  Ilk -> Akt1/Akt2/Akt3 (phosphorylation)
  Gsk3b -| Ctnnb1 (phosphorylation)
  Ctnnb1 -> Ccnd1/Ccnd2/Ccnd3 (indirect effect)
  Egf group (Egf, Vegfc, Vegfd, Hgf, Igf1, Pdgfb, Pgf, Pdgfd, Pdgfc, Vegfa, Vegfb) -> Egfr group (Egfr, Erbb2, Flt1, Flt4, Igf1r, Kdr, Met, Pdgfra, Pdgfrb)
  Egfr group --- Nck2
  Nck2 --- Lims2/Lims1

Genes:
  Pik3cd (100720622): phosphatidylinositol 4,5-bisphosphate 3-kinase catalytic subunit delta isoform isoform X1 [K00922; EC 2.7.1.153]
  Pik3cb (100727986): phosphatidylinositol 4,5-bisphosphate 3-kinase catalytic subunit beta isoform [K00922; EC 2.7.1.153]
  Pik3ca (100735084): LOW QUALITY PROTEIN: phosphatidylinositol 4,5-bisphosphate 3-kinase catalytic subunit alpha isoform [K00922; EC 2.7.1.153]
  Ctnnb1 (100732604): catenin beta-1 [K02105]
  Pik3r1 (100730242): LOW QUALITY PROTEIN: phosphatidylinositol 3-kinase regulatory subunit alpha [K02649]
  Pik3r2 (100734044): phosphatidylinositol 3-kinase regulatory subunit beta [K02649]
  Pik3r3 (100734206): phosphatidylinositol 3-kinase regulatory subunit gamma isoform X1 [K02649]
  Gsk3b (100714392): glycogen synthase kinase-3 beta isoform X2 [K03083; EC 2.7.11.26]
  Vwf (100732530): von Willebrand factor precursor [K03900]
  Fga (100720646): fibrinogen alpha chain [K03903]
  Fgb (100726228): fibrinogen beta chain [K03904]
  Fgg (100720373): fibrinogen gamma chain [K03905]
  C3 (100135462): complement C3 preproprotein [K03990]
  Egf (100714471): pro-epidermal growth factor isoform X1 [K04357]
  Egfr (100725363): epidermal growth factor receptor [K04361; EC 2.7.10.1]
  Pdgfra (100726209): platelet-derived growth factor receptor alpha [K04363; EC 2.7.10.1]
  Rac1 (100727219): ras-related C3 botulinum toxin substrate 1 isoform X2 [K04392]
  Cdc42 (100717195): cell division control protein 42 homolog isoform X2 [K04393]
  Flna (100725162): filamin-A isoform X2 [K04437]
  Akt1 (100714724): RAC-alpha serine/threonine-protein kinase [K04456; EC 2.7.11.1]
  Akt2 (100719925): RAC-beta serine/threonine-protein kinase [K04456; EC 2.7.11.1]
  Akt3 (100724315): LOW QUALITY PROTEIN: RAC-gamma serine/threonine-protein kinase [K04456; EC 2.7.11.1]
  Ccnd1 (100729808): G1/S-specific cyclin-D1 [K04503]
  Thbs3 (100714970): thrombospondin-3 isoform X1 [K04659]
  Thbs4 (100720036): thrombospondin-4 [K04659]
  Comp (100720040): LOW QUALITY PROTEIN: cartilage oligomeric matrix protein [K04659]
  Thbs2 (100735538): thrombospondin-2 [K04659]
  Erbb2 (100727657): receptor tyrosine-protein kinase erbB-2 [K05083; EC 2.7.10.1]
  Igf1r (100734840): insulin-like growth factor 1 receptor [K05087; EC 2.7.10.1]
  Pdgfrb (100726506): platelet-derived growth factor receptor beta isoform X2 [K05089; EC 2.7.10.1]
  Flt1 (100732326): vascular endothelial growth factor receptor 1 isoform X1 [K05096; EC 2.7.10.1]
  Flt4 (100715831): vascular endothelial growth factor receptor 3 isoform X1 [K05097; EC 2.7.10.1]
  Kdr (100726761): vascular endothelial growth factor receptor 2 [K05098; EC 2.7.10.1]
  Met (100718790): hepatocyte growth factor receptor [K05099; EC 2.7.10.1]
  Vegfa (100713483): vascular endothelial growth factor A isoform X2 [K05448]
  Vegfc (100724469): vascular endothelial growth factor C [K05449]
  Vegfd (100733371): LOW QUALITY PROTEIN: vascular endothelial growth factor D [K05449]
  Pdgfd (100713757): platelet-derived growth factor D isoform X1 [K05450]
  Pdgfc (100722571): platelet-derived growth factor C [K05450]
  Igf1 (100135551): insulin-like growth factor I precursor [K05459]
  Hgf (100730730): hepatocyte growth factor isoform X1 [K05460]
  Lamc1 (100734278): laminin subunit gamma-1 [K05635]
  Lamb1 (100721521): laminin subunit beta-1 [K05636]
  Lama1 (100714826): laminin subunit alpha-1 [K05637]
  Lama2 (100716721): laminin subunit alpha-2 isoform X1 [K05637]
  Cdh1 (100726210): cadherin-1 [K05689]
  Actb (100135470): actin, cytoplasmic 1 [K05692]
  Actg1 (100731713): actin, cytoplasmic 2 [K05692]
  Actn1 (100721342): alpha-actinin-1 isoform X2 [K05699]
  Actn4 (100733111): alpha-actinin-4 isoform X1 [K05699]
  Vcl (100722183): vinculin isoform X4 [K05700]
  Src (100728509): proto-oncogene tyrosine-protein kinase Src [K05704; EC 2.7.10.2]
  Fn1 (100732865): fibronectin isoform X1 [K05717]
  Itgal (100713143): integrin alpha-L [K05718]
  Itgb1 (100719502): integrin beta-1 isoform X2 [K05719]
  Arhgef6 (100719019): LOW QUALITY PROTEIN: rho guanine nucleotide exchange factor 6 [K05729]
  Pxn (100732427): paxillin isoform X1 [K05760]
  Col1a2 (100719158): collagen alpha-2(I) chain isoform X2 [K06236]
  Col1a1 (100733209): collagen alpha-1(I) chain [K06236]
  Col4a5 (100717641): collagen alpha-5(IV) chain [K06237]
  Col4a6 (100718202): collagen alpha-6(IV) chain isoform X1 [K06237]
  Col4a1 (100718624): collagen alpha-1(IV) chain [K06237]
  Col4a2 (100730120): collagen alpha-2(IV) chain [K06237]
  Col4a3 (100732315): collagen alpha-3(IV) chain [K06237]
  Col4a4 (100732595): collagen alpha-4(IV) chain [K06237]
  Col6a3 (100716662): collagen alpha-3(VI) chain isoform X1 [K06238]
  Col6a5 (100717027): collagen alpha-5(VI) chain [K06238]
  Col6a6 (100717588): collagen alpha-6(VI) chain [K06238]
  Col6a2 (100732068): collagen alpha-2(VI) chain isoform X1 [K06238]
  Col6a1 (100732346): LOW QUALITY PROTEIN: collagen alpha-1(VI) chain [K06238]
  Lama3 (100717292): laminin subunit alpha-3 [K06240]
  Lama5 (100719656): LOW QUALITY PROTEIN: laminin subunit alpha-5 [K06240]
  Lama4 (100716529): laminin subunit alpha-4 isoform X1 [K06241]
  Lamb2 (100732418): laminin subunit beta-2 [K06243]
  Lamb3 (100735299): laminin subunit beta-3 [K06244]
  101787649: laminin, beta 4 [K06245]
  Lamc2 (100733999): laminin subunit gamma-2 [K06246]
  Lamc3 (100729645): laminin subunit gamma-3 [K06247]
  Chad (100731923): chondroadherin [K06248]
  Reln (100723362): reelin [K06249; EC 3.4.21.-]
  Spp1 (100715233): LOW QUALITY PROTEIN: osteopontin [K06250]
  Vtn (100727771): vitronectin [K06251]
  Tnr (100713399): tenascin-R isoform X1 [K06252]
  Tnc (100725345): tenascin isoform X1 [K06252]
  Tnxb (100727512): LOW QUALITY PROTEIN: tenascin-X [K06252]
  Tnn (100729387): tenascin-N isoform X2 [K06252]
  Ibsp (100730180): bone sialoprotein 2 [K06253]
  Tln2 (100716884): talin-2 isoform X1 [K06271]
  Tln1 (100730922): talin-1 isoform X4 [K06271]
  Ilk (100135559): integrin-linked protein kinase [K06272; EC 2.7.11.1]
  Parvb (100723823): beta-parvin [K06275]
  Parvg (100727221): gamma-parvin [K06275]
  Parva (100729337): alpha-parvin [K06275]
  Itgam (100135561): LOW QUALITY PROTEIN: integrin alpha-M [K06461]
  100735416: integrin alpha X [K06462]
  100727643: LOW QUALITY PROTEIN: integrin beta-2-like [K06464]
  100727919: integrin beta-2 [K06464]
  Itga2b (100727374): LOW QUALITY PROTEIN: integrin alpha-IIb [K06476]
  Itga1 (100729544): integrin alpha-1 [K06480]
  Itga2 (100729266): LOW QUALITY PROTEIN: integrin alpha-2 [K06481]
  Itga3 (100734983): integrin alpha-3 isoform X2 [K06482]
  Itga4 (100718628): LOW QUALITY PROTEIN: integrin alpha-4 [K06483]
  Itga5 (100725679): integrin alpha-5 [K06484]
  Itga6 (100731242): integrin alpha-6 isoform X1 [K06485]
  Icam3 (100719077): intercellular adhesion molecule 3 [K06486]
  Itgav (100728575): integrin alpha-V [K06487]
  Icam1 (100717967): LOW QUALITY PROTEIN: intercellular adhesion molecule 1 [K06490]
  Itgb3 (100731365): LOW QUALITY PROTEIN: integrin beta-3 [K06493]
  Icam2 (100733103): intercellular adhesion molecule 2 [K06523]
  Itgae (100731011): integrin alpha E [K06524]
  Itgb4 (100718717): integrin beta-4 isoform X2 [K06525]
  Vcam1 (100722681): LOW QUALITY PROTEIN: vascular cell adhesion protein 1 [K06527]
  Itga7 (100716758): integrin alpha-7 isoform X1 [K06583]
  Itga8 (100721946): integrin alpha-8 [K06584]
  Itga9 (100716659): integrin alpha-9 [K06585]
  Itga10 (100719833): integrin alpha-10 isoform X1 [K06586]
  Itga11 (100730700): integrin alpha-11 isoform X1 [K06587]
  Itgb5 (100713066): integrin beta-5 [K06588]
  Itgb6 (100718631): integrin beta-6 isoform X2 [K06589]
  Itgb7 (100727605): integrin beta-7 [K06590]
  Itgb8 (100727946): integrin beta-8 [K06591]
  Itgad (100735695): integrin alpha D [K06594]
  Madcam1 (100722478): mucosal vascular addressin cell adhesion molecule 1 [K06779]
  Npnt (100734526): nephronectin isoform X1 [K06824]
  Fbn1 (100717565): fibrillin 1 [K06825]
  Mtor (100724938): serine/threonine-protein kinase mTOR [K07203; EC 2.7.11.1]
  Rac2 (100731468): ras-related C3 botulinum toxin substrate 2 isoform X1 [K07860]
  Rac3 (100736181): ras-related C3 botulinum toxin substrate 3 isoform X1 [K07861]
  Col9a1 (100723407): collagen alpha-1(IX) chain isoform X1 [K08131]
  Col9a2 (100725525): LOW QUALITY PROTEIN: collagen alpha-2(IX) chain [K08131]
  Col9a3 (100734770): collagen alpha-3(IX) chain [K08131]
  Ccnd2 (100730596): G1/S-specific cyclin-D2 [K10151]
  Ccnd3 (100718785): G1/S-specific cyclin-D3 isoform X1 [K10152]
  Tgfb1 (100135628): transforming growth factor beta-1 precursor [K13375]
  Thbs1 (100727882): LOW QUALITY PROTEIN: thrombospondin-1 [K16857]
  Vegfb (100724743): vascular endothelial growth factor B isoform X2 [K16858]
  Pgf (100734450): placenta growth factor isoform X3 [K16859]
  Fermt1 (100732971): kindlin 1 [K17082]
  Fermt2 (100732488): kindlin 2 [K17083]
  Fermt3 (100719497): kindlin 3 [K17084]
  Pdgfb (100731469): platelet-derived growth factor subunit B isoform X4 [K17386]
  Col2a1 (100733907): collagen alpha-1(II) chain isoform X1 [K19719]
  Nck2 (100733044): cytoplasmic protein NCK2 [K19862]
  Dmp1 (100732102): dentin matrix acidic phosphoprotein 1 [K23328]
  Lims2 (100719002): LIM and senescent cell antigen-like-containing domain protein 1/2 [K23354]
  Lims1 (100735007): LIM and senescent cell antigen-like-containing domain protein 1/2 [K23354]
  Fras1 (100721014): extracellular matrix protein FRAS1 [K23379]
  Frem1 (100721071): FRAS1-related extracellular matrix protein 1 isoform X1 [K23380]
  Frem2 (100728460): FRAS1-related extracellular matrix protein 2 [K23380]
  Dspp (101789124): dentin sialophosphoprotein [K23573]
  Flnb (100722132): filamin-B isoform X1 [K27392]
